beta-Alanine metabolism - Pseudomonas kribbensis
KEGG pathway pke00410
Organism: Pseudomonas kribbensis (Prokaryotes > Bacteria > other Gammaproteobacteria > Pseudomonas)
Genes are placed on KEGG's reference pathway by orthology. The organism may not use every step.
Class: Metabolism > Metabolism of other amino acids

[Pyrimidine degradation, uracil => beta-alanine, thymine => 3-aminoisobutanoate (module M00046, complete in this genome)]
Step 1: Uracil <=> 5,6-Dihydrouracil. 5,6-Dihydrouracil + NAD+ <=> Uracil + NADH + H+ (R00977, EC 1.3.1.1). Catalysed by dihydropyrimidine dehydrogenase (NAD+) subunit PreT: DLD99_17355; dihydropyrimidine dehydrogenase (NAD+) subunit PreA: DLD99_17360.
Step 2: 5,6-Dihydrouracil <=> 3-Ureidopropionate. 5,6-Dihydrouracil + H2O <=> 3-Ureidopropionate (R02269, EC 3.5.2.2). Catalysed by dihydropyrimidinase: hydA (DLD99_17350).
Step 3: 3-Ureidopropionate <=> beta-Alanine. 3-Ureidopropionate + H2O <=> beta-Alanine + CO2 + Ammonia (R00905, EC 3.5.1.6). Catalysed by beta-ureidopropionase / N-carbamoyl-L-amino-acid hydrolase: DLD99_17340, DLD99_19520.
Step 4: New starting compound: Thymine => (R)-5,6-Dihydrothymine. (R)-5,6-Dihydrothymine + NAD+ <=> Thymine + NADH + H+ (R11026, EC 1.3.1.1). Catalysed by dihydropyrimidine dehydrogenase (NAD+) subunit PreT: DLD99_17355; dihydropyrimidine dehydrogenase (NAD+) subunit PreA: DLD99_17360.
Step 5: (R)-5,6-Dihydrothymine => (R)-3-Ureidoisobutyrate. (R)-5,6-Dihydrothymine + H2O <=> (R)-3-Ureidoisobutyrate (R03055, EC 3.5.2.2). Catalysed by dihydropyrimidinase: hydA.
Step 6: (R)-3-Ureidoisobutyrate => (R)-3-Amino-2-methylpropanoate. (R)-3-Ureidoisobutyrate + H2O <=> (R)-3-Amino-2-methylpropanoate + CO2 + Ammonia (R04666, EC 3.5.1.6). Catalysed by beta-ureidopropionase / N-carbamoyl-L-amino-acid hydrolase: DLD99_17340, DLD99_19520.

[Further reactions]
  Propanoyl-CoA <=> Propenoyl-CoA. Electron-transferring flavoprotein + Propanoyl-CoA <=> Reduced electron-transferring flavoprotein + Propenoyl-CoA (R04432, EC 1.3.8.1). Catalysed by butyryl-CoA dehydrogenase: DLD99_15030.
  Propenoyl-CoA <=> 3-Hydroxypropionyl-CoA. 3-Hydroxypropionyl-CoA <=> Propenoyl-CoA + H2O (R03045, EC 4.2.1.17). Catalysed by enoyl-CoA hydratase: DLD99_15025; 3-hydroxyacyl-CoA dehydrogenase / enoyl-CoA hydratase / 3-hydroxybutyryl-CoA epimerase: DLD99_09535; 3-hydroxyacyl-CoA dehydrogenase / enoyl-CoA hydratase / 3-hydroxybutyryl-CoA epimerase / enoyl-CoA isomerase: fadB (DLD99_19375).
  3-Oxopropanoate => Acetyl-CoA. 3-Oxopropanoate + CoA + NAD+ <=> Acetyl-CoA + CO2 + NADH + H+ (R00705, EC 1.2.1.18, 1.2.1.27). Catalysed by malonate-semialdehyde dehydrogenase (acetylating) / methylmalonate-semialdehyde dehydrogenase: mmsA (DLD99_03775), mmsA (DLD99_03845).
  3-Oxopropanoate => Acetyl-CoA. 3-Oxopropanoate + CoA + NADP+ <=> Acetyl-CoA + CO2 + NADPH + H+ (R00706, EC 1.2.1.18). Catalysed by malonate-semialdehyde dehydrogenase (acetylating) / methylmalonate-semialdehyde dehydrogenase: mmsA.
  3-Oxopropanoate <=> beta-Alanine. L-Alanine + 3-Oxopropanoate <=> Pyruvate + beta-Alanine (R00907, EC 2.6.1.18). Catalysed by beta-alanine--pyruvate transaminase: DLD99_03770.
  beta-Alanine <=> 3-Oxopropanoate. beta-Alanine + 2-Oxoglutarate <=> 3-Oxopropanoate + L-Glutamate (R00908, EC 2.6.1.19). Catalysed by 4-aminobutyrate aminotransferase / (S)-3-amino-2-methylpropionate transaminase / 5-aminovalerate transaminase: DLD99_23015.
  beta-Alanine => Pantothenate. ATP + (R)-Pantoate + beta-Alanine <=> AMP + Diphosphate + Pantothenate (R02473, EC 6.3.2.1). Catalysed by pantoate--beta-alanine ligase: DLD99_24485.
  3-Aminopropanal => beta-Alanine. 3-Aminopropanal + NAD+ + H2O <=> beta-Alanine + NADH + H+ (R00904, EC 1.2.1.3). Catalysed by aldehyde dehydrogenase (NAD+): DLD99_12235.
  4-Aminobutyraldehyde => 4-Aminobutanoate. 4-Aminobutyraldehyde + NAD+ + H2O <=> 4-Aminobutanoate + NADH + H+ (R02549, EC 1.2.1.19, 1.2.1.3). Catalysed by aldehyde dehydrogenase (NAD+): DLD99_12235; aminobutyraldehyde dehydrogenase: DLD99_05580, DLD99_05605.

[Compounds on the reference map, across all species]
Acetyl-CoA; L-Aspartate; Malonyl-CoA; beta-Alanine; Propanoyl-CoA; Uracil; L-Histidine; 3-Oxopropanoate; Spermidine; 4-Aminobutanoate; Malonate; Carnosine; 5,6-Dihydrouracil; 4-Aminobutyraldehyde; Spermine; Propynoate; Pantothenate; Propenoyl-CoA; 1,3-Diaminopropane; 3-Hydroxypropanoate; N-Acetyl-beta-alanine; beta-Alanyl-N(pi)-methyl-L-histidine; beta-Alanyl-CoA; 3-Ureidopropionate; D-4'-Phosphopantothenate; Quinolinate; beta-Alanyl-L-arginine; beta-Alanyl-L-lysine; 3-Aminopropanal; 3-Hydroxypropionyl-CoA; beta-Nitropropanoate; 3-Aminopropiononitrile

[Modules complete in this genome]
  Pyrimidine degradation, uracil => beta-alanine, thymine => 3-aminoisobutanoate (M00046)

[Related pathways]
  Fatty acid biosynthesis; Pyrimidine metabolism; Alanine, aspartate and glutamate metabolism; Arginine and proline metabolism; Cyanoamino acid metabolism; Propanoate metabolism; Pantothenate and CoA biosynthesis
